Tetrahydrofolate interconversion in Schizosaccharomyces octosporus yFS286

Class: One-carbon metabolism. Proteins placed by automatic annotation (unreviewed entries).

Member: glycine hydroxymethyltransferase (EC 2.1.2.1). Genes: SOCG_04333 (S9PT17), SOCG_01664 (S9PU00)
  (6R)-5,10-methylene-5,6,7,8-tetrahydrofolate + glycine + H2O = (6S)-5,6,7,8-tetrahydrofolate + L-serine [RHEA:15481]
Member: methylenetetrahydrofolate dehydrogenase (NADP(+)) (EC 1.5.1.5). Genes: SOCG_04453 (S9Q6E8)
  (6R)-5,10-methylene-5,6,7,8-tetrahydrofolate + NADP(+) = (6R)-5,10-methenyltetrahydrofolate + NADPH [RHEA:22812]
Other members. Genes: SOCG_02416 (S9Q4B8), SOCG_02181 (S9RL71)
